# RNA biosynthesis > transcriptional regulation > transcription factor (bHLH)

Organism: Vanilla planifolia
Source: MapMan bin assignment (PLAZA 5.0)

Genes assigned to this bin (153):
HPP92_000424 HPP92_000763 HPP92_000853 HPP92_000868 HPP92_000874 HPP92_000902 HPP92_001164 HPP92_001231 HPP92_001551 HPP92_001555 HPP92_001607 HPP92_002046 HPP92_002203 HPP92_002209 HPP92_002316 HPP92_002345 HPP92_002543 HPP92_002634 HPP92_002772 HPP92_002842 HPP92_003170 HPP92_003244 HPP92_003302 HPP92_003518 HPP92_003990
HPP92_004086 HPP92_004103 HPP92_004127 HPP92_004240 HPP92_004262 HPP92_004325 HPP92_004818 HPP92_004872 HPP92_004900 HPP92_005269 HPP92_005294 HPP92_005418 HPP92_005723 HPP92_005793 HPP92_006020 HPP92_006478 HPP92_007015 HPP92_007297 HPP92_007390 HPP92_007474 HPP92_007605 HPP92_007719 HPP92_008113 HPP92_008312 HPP92_008325
HPP92_008507 HPP92_008581 HPP92_008806 HPP92_008832 HPP92_008934 HPP92_009529 HPP92_009551 HPP92_010291 HPP92_010812 HPP92_011019 HPP92_011178 HPP92_011242 HPP92_011347 HPP92_011744 HPP92_011788 HPP92_011992 HPP92_012510 HPP92_012760 HPP92_012948 HPP92_013070 HPP92_013135 HPP92_013504 HPP92_013514 HPP92_014214 HPP92_014388
HPP92_014631 HPP92_015319 HPP92_015327 HPP92_015417 HPP92_015579 HPP92_015764 HPP92_015856 HPP92_016065 HPP92_016289 HPP92_016308 HPP92_016309 HPP92_016479 HPP92_016669 HPP92_016762 HPP92_016765 HPP92_016854 HPP92_017482 HPP92_017489 HPP92_017826 HPP92_017836 HPP92_018234 HPP92_018360 HPP92_018749 HPP92_019132 HPP92_019138
HPP92_019274 HPP92_019429 HPP92_019490 HPP92_020619 HPP92_020644 HPP92_020963 HPP92_021139 HPP92_021498 HPP92_022321 HPP92_022329 HPP92_022508 HPP92_022827 HPP92_022904 HPP92_023035 HPP92_023092 HPP92_023195 HPP92_023224 HPP92_023344 HPP92_023463 HPP92_023468 HPP92_023665 HPP92_023716 HPP92_023757 HPP92_023762 HPP92_023832
HPP92_023889 HPP92_024617 HPP92_024628 HPP92_024647 HPP92_024651 HPP92_024959 HPP92_025284 HPP92_025299 HPP92_025311 HPP92_025433 HPP92_025997 HPP92_026029 HPP92_026107 HPP92_026199 HPP92_026412 HPP92_026540 HPP92_026547 HPP92_026782 HPP92_026979 HPP92_027193 HPP92_027236 HPP92_027374 HPP92_027393 HPP92_027559 HPP92_027710
HPP92_027730 HPP92_027790 HPP92_027840

Identifier: 15.5.30
Parent bin: RNA biosynthesis > transcriptional regulation
